7,8-dihydroneopterin triphosphate biosynthesis in Flavobacterium micromati

Class: Cofactor biosynthesis. Proteins placed by automatic annotation (unreviewed entries).

Sub-pathway: 7,8-dihydroneopterin triphosphate from GTP
Step 1 of 1: GTP cyclohydrolase I (EC 3.5.4.16). Genes: folE (SAMN05444372_10295, A0A1M5GPI8), folE (SAMN05444372_10729, A0A1M5KQF5), folE (SAMN05444372_11279, A0A1M5P6L8)
  GTP + H2O = 7,8-dihydroneopterin 3'-triphosphate + formate + H(+) [RHEA:17473]
